A KEGG organism pathway
Organism: Halalkalibacter krulwichiae (Prokaryotes > Bacteria > Bacilli > Halalkalibacter)
The steps and any description are KEGG's general ones. This genome's genes are matched to them by orthology.

Reaction sequence 1:
Step 1: 5-Phospho-alpha-D-ribose 1-diphosphate <=> 1-(5-Phospho-D-ribosyl)-ATP. 1-(5-Phospho-D-ribosyl)-ATP + Diphosphate <=> ATP + 5-Phospho-alpha-D-ribose 1-diphosphate (R01071, EC 2.4.2.17). Catalysed by ATP phosphoribosyltransferase: hisG (BkAM31D_20600); ATP phosphoribosyltransferase regulatory subunit: hisZ (BkAM31D_20605).
Step 2: 1-(5-Phospho-D-ribosyl)-ATP => Phosphoribosyl-AMP. 1-(5-Phospho-D-ribosyl)-ATP + H2O <=> Phosphoribosyl-AMP + Diphosphate (R04035, EC 3.6.1.31). Catalysed by phosphoribosyl-AMP cyclohydrolase / phosphoribosyl-ATP pyrophosphohydrolase: hisE (BkAM31D_20570).
Step 3: Phosphoribosyl-AMP => 5-(5-Phospho-D-ribosylaminoformimino)-1-(5-phosphoribosyl)-imidazole-4-carboxamide. Phosphoribosyl-AMP + H2O <=> 5-(5-Phospho-D-ribosylaminoformimino)-1-(5-phosphoribosyl)-imidazole-4-carboxamide (R04037, EC 3.5.4.19). Catalysed by phosphoribosyl-AMP cyclohydrolase / phosphoribosyl-ATP pyrophosphohydrolase: hisE.
Step 4: 5-(5-Phospho-D-ribosylaminoformimino)-1-(5-phosphoribosyl)-imidazole-4-carboxamide <=> N-(5'-Phospho-D-1'-ribulosylformimino)-5-amino-1-(5''-phospho-D-ribosyl)-4-imidazolecarboxamide (R04640, EC 5.3.1.16). Catalysed by phosphoribosylformimino-5-aminoimidazole carboxamide ribotide isomerase: hisA (BkAM31D_20580).
Step 5: N-(5'-Phospho-D-1'-ribulosylformimino)-5-amino-1-(5''-phospho-D-ribosyl)-4-imidazolecarboxamide => D-erythro-1-(Imidazol-4-yl)glycerol 3-phosphate. N-(5'-Phospho-D-1'-ribulosylformimino)-5-amino-1-(5''-phospho-D-ribosyl)-4-imidazolecarboxamide + L-Glutamine <=> D-erythro-1-(Imidazol-4-yl)glycerol 3-phosphate + 1-(5'-Phosphoribosyl)-5-amino-4-imidazolecarboxamide + L-Glutamate (R04558, EC 4.3.2.10). Catalysed by imidazole glycerol-phosphate synthase subunit HisF: hisF (BkAM31D_20575); imidazole glycerol-phosphate synthase subunit HisH: hisH1 (BkAM31D_20585).
Step 6: D-erythro-1-(Imidazol-4-yl)glycerol 3-phosphate => 3-(Imidazol-4-yl)-2-oxopropyl phosphate. D-erythro-1-(Imidazol-4-yl)glycerol 3-phosphate <=> 3-(Imidazol-4-yl)-2-oxopropyl phosphate + H2O (R03457, EC 4.2.1.19). Catalysed by imidazoleglycerol-phosphate dehydratase: hisB (BkAM31D_20590).
Step 7: 3-(Imidazol-4-yl)-2-oxopropyl phosphate <=> L-Histidinol phosphate. L-Histidinol phosphate + 2-Oxoglutarate <=> 3-(Imidazol-4-yl)-2-oxopropyl phosphate + L-Glutamate (R03243, EC 2.6.1.9). Catalysed by histidinol-phosphate aminotransferase: hisC (BkAM31D_11045).
Step 8: L-Histidinol phosphate => L-Histidinol. L-Histidinol phosphate + H2O <=> L-Histidinol + Orthophosphate (R03013, EC 3.1.3.15). Catalysed by histidinol-phosphatase (PHP family): hisK_1 (BkAM31D_10125), hisK_2 (BkAM31D_18885).
Step 9: L-Histidinol => L-Histidinal. L-Histidinol + NAD+ <=> L-Histidinal + NADH + H+ (R03012, EC 1.1.1.23). Catalysed by histidinol dehydrogenase: hisD (BkAM31D_20595).
Step 10: L-Histidinal => L-Histidine. L-Histidinal + H2O + NAD+ <=> L-Histidine + NADH + H+ (R01163, EC 1.1.1.23). Catalysed by histidinol dehydrogenase: hisD.

Reaction sequence 2 (genes listed for only part of it):
Step 1: L-Histidine => Urocanate. L-Histidine <=> Urocanate + Ammonia (R01168, EC 4.3.1.3). Catalysed by histidine ammonia-lyase: hutH (BkAM31D_13960).
Step 2: Urocanate => 4-Imidazolone-5-propanoate. 4-Imidazolone-5-propanoate <=> Urocanate + H2O (R02914, EC 4.2.1.49). Catalysed by urocanate hydratase: hutU_2 (BkAM31D_13955).
Step 3: 4-Imidazolone-5-propanoate => N-Formimino-L-glutamate. 4-Imidazolone-5-propanoate + H2O <=> N-Formimino-L-glutamate (R02288, EC 3.5.2.7). Catalysed by imidazolonepropionase: hutI (BkAM31D_13945).
Step 4: N-Formimino-L-glutamate => N-Formyl-L-glutamate. Reaction R02286. No gene is listed for this step.
Step 5: N-Formyl-L-glutamate => L-Glutamate. Reaction R00525. No gene is listed for this step.
  Alternative to steps 4-5: N-Formimino-L-glutamate => L-Glutamate. N-Formimino-L-glutamate + H2O <=> L-Glutamate + Formamide (R02285, EC 3.5.3.8). Catalysed by formiminoglutamase: hutG (BkAM31D_22195).

Further reactions:
  Imidazole-4-acetaldehyde => Imidazole-4-acetate. Imidazole-4-acetaldehyde + NAD+ + H2O <=> Imidazole-4-acetate + NADH + H+ (R04065, EC 1.2.1.3). Catalysed by aldehyde dehydrogenase (NAD+): gbsA_2 (BkAM31D_08815).
  N-Methylhistamine => Methylimidazole acetaldehyde. N-Methylhistamine + H2O + Oxygen <=> Methylimidazole acetaldehyde + Ammonia + Hydrogen peroxide (R04674, EC 1.4.3.4). Catalysed by monoamine oxidase: puo (BkAM31D_12655).

Compounds on the reference map, across all species:
L-Glutamate; 2-Oxoglutarate; L-Aspartate; 5-Phospho-alpha-D-ribose 1-diphosphate; L-Histidine; Carnosine; Histamine; N-Formimino-L-glutamate; Urocanate; L-Histidinol; N-Formyl-L-aspartate; N-Formyl-L-glutamate; L-Histidinol phosphate; N(pi)-Methyl-L-histidine; beta-Alanyl-N(pi)-methyl-L-histidine; 3-(Imidazol-4-yl)-2-oxopropyl phosphate; L-Histidinal; 1-(5-Phospho-D-ribosyl)-ATP; Phosphoribosyl-AMP; Imidazole-4-acetate; Imidazol-5-yl-pyruvate; N-Formimino-L-aspartate; 4-Imidazolone-5-propanoate; 1-(5-Phosphoribosyl)imidazole-4-acetate; D-erythro-1-(Imidazol-4-yl)glycerol 3-phosphate; 1-(5'-Phosphoribosyl)-5-amino-4-imidazolecarboxamide; 5-(5-Phospho-D-ribosylaminoformimino)-1-(5-phosphoribosyl)-imidazole-4-carboxamide; N-(5'-Phospho-D-1'-ribulosylformimino)-5-amino-1-(5''-phospho-D-ribosyl)-4-imidazolecarboxamide; N-Methylhistamine; Imidazole-4-acetaldehyde; (1-Ribosylimidazole)-4-acetate; 4-Imidazolone-5-acetate; 4-(beta-Acetylaminoethyl)imidazole; Hydantoin-5-propionate; Imidazole lactate; Ergothioneine; Thiourocanic acid; 4-Oxoglutaramate; Hercynine; Methylimidazole acetaldehyde; Methylimidazoleacetic acid; N-Carbamyl-L-glutamate; Isoglutamine; Formylisoglutamine; Dihydrourocanate; S-(Hercyn-2-yl)-L-cysteine S-oxide; gamma-L-Glutamyl-S-(hercyn-2-yl)-L-cysteine S-oxide

Name of this pathway: Histidine metabolism - Halalkalibacter krulwichiae
KEGG pathway bkw00340
Class: Metabolism > Amino acid metabolism

Modules complete in this genome:
  Histidine biosynthesis, PRPP => histidine (M00026)
  Histidine degradation, histidine => N-formiminoglutamate => glutamate (M00045)

Related pathways:
  Pentose phosphate pathway; Purine metabolism; Alanine, aspartate and glutamate metabolism
